Alginate biosynthesis in Neiella litorisoli

Class: Glycan biosynthesis. Proteins placed by automatic annotation (unreviewed entries).

Other members. Genes: IC617_14045 (A0A8J6UMC8)
